Neolacto series sphingolipid metabolism
Organism: Pan troglodytes. WikiPathways WP5302.
This pathway was inferred from Homo sapiens pathway WP5302.gpml (WP5302_r140018) with a 91.0% conversion rate.
Classified as: lipid metabolic pathway; glycosphingolipid metabolic pathway

Neolacto series glycosphingolipid bisynthesis.The neolacto series are derived from lactosylceramides (abbreviated as LacCer), which are a class of glycosphingolipids connecting a ceramide lipid to a sugar group. These lipids can have various biological functions that we are not aware of at the moment. Silencing of the B3GNT5 gene was found to lead to various issues in mouse models, including preimplantation lethality, early death, growth inhibition, loss of fur, obesity, reproductive problems, and B-cell functional defects. Source: PMID:24165035.

Interactions:
- [Lacto series] -> LacCer
- LacCer => Lc3Cer (catalysed by B3GNT5; Rhea 13906)
- Lc3Cer => nLc4Cer (catalysed by (B4GALT4, B4GALT1, B4GALT3); Rhea 31500)
- nLc4Cer => nLc5Cer (catalysed by B3GNT5; Rhea 23005)
- nLc4Cer => Sialosylparagloboside (catalysed by ST3GAL4; Rhea 18914)
- nLc4Cer => H1 glycolipid, type II antigen (catalysed by (FUT1, FUT2); Rhea 48305)
- nLc4Cer => SSEA-1, Lex-5 (catalysed by FUT5; Rhea 48333)
- nLc5Cer => nLc6Cer i antigen
- Sialosylparagloboside => nLc4Cer (catalysed by NEU2; Rhea 47853)
- Sialosylparagloboside => NeuAcα2-8NeuAcα2-3Galβ1-4GlcNAcβ1-3Galβ1-4Glcβ-Cer
- H1 glycolipid, type II antigen => nLc4Cer (catalysed by FUCA1; Rhea 48225)
- H1 glycolipid, type II antigen => Type II A antigen
- Type II A antigen => H1 glycolipid, type II antigen (catalysed by NAGA; Rhea 48213)
- SSEA-1, Lex-5 => Sialyl LeX

Genes and proteins (11): B3GNT5, FUCA1, B4GALT4, B4GALT1, B4GALT3, FUT1, ST3GAL4, FUT2, NEU2, FUT5, NAGA

Metabolites: nLc5Cer, SSEA-1, Lex-5, Lc3Cer, H1 glycolipid, type II antigen, Type II A antigen, nLc6Cer i antigen, nLc4Cer, NeuAcα2-8NeuAcα2-3Galβ1-4GlcNAcβ1-3Galβ1-4Glcβ-Cer, Sialosylparagloboside, Sialyl LeX, LacCer

Linked pathways: Lacto series
Notes on components:
- nLc4Cer: ChEBI 17292, Smap 8
References:
- D'Angelo G et al. (2013) Glycosphingolipids: synthesis and functions. FEBS J. PMID 24165035
- Merril AH Jr (2005) SphinGOMAP--a web-based biosynthetic pathway map of sphingolipids and glycosphingolipids. Glycobiology. PMID 15938018
- Yamashiro S et al. (1995) Substrate specificity of beta 1,4-N-acetylgalactosaminyltransferase in vitro and in cDNA-transfected cells. GM2/GD2 synthase efficiently generates asialo-GM2 in certain cells. J Biol Chem. PMID 7890749
- (2002) Handbook of Glycosyltransferases and Related Genes doi.org/10.1007/978-4-431-67877-9.